# KLHDC7A
Organism: Homo sapiens
Evidence: text mining, prediction, high-throughput screens or automatic expansion of pathway diagrams; not curated as such by hand
Identifier: Q5VTJ3
Protein name: Kelch domain-containing protein 7A

Text-mined or predicted regulation:
1. Transcription factors without a cited paper, each regulates transcription of KLHDC7A: CTCF, EGR1, HNF4A, STAT1, TFAP2C [PAZAR, DoRothEA confidence D]; FOS [JASPAR, PAZAR, DoRothEA confidence C]; FOXA1 [ARACNe-GTEx, PAZAR, DoRothEA confidence D]; PRDM14 [PAZAR, ReMap, DoRothEA confidence B]